# Starch and sucrose metabolism - Paenibacillus tianjinensis
KEGG pathway ptj00500
Organism: Paenibacillus tianjinensis (Prokaryotes > Bacteria > Bacilli > Paenibacillus)
Genes are placed on KEGG's reference pathway by orthology. The organism may not use every step.
Class: Metabolism > Carbohydrate metabolism

Glycogen biosynthesis, glucose-1P => glycogen/starch (module M00854, complete in this genome):
1. D-Glucose 1-phosphate => UDP-glucose. UTP + D-Glucose 1-phosphate <=> Diphosphate + UDP-glucose (R00289, EC 2.7.7.9). Catalysed by UTP--glucose-1-phosphate uridylyltransferase: galU (JRJ22_04010), galU (JRJ22_26595).
2. UDP-glucose => Amylose. Reaction R00292. No gene is listed for this step.
3. From the substrate of step 1: D-Glucose 1-phosphate => ADP-glucose. ATP + D-Glucose 1-phosphate <=> Diphosphate + ADP-glucose (R00948, EC 2.7.7.27). Catalysed by glucose-1-phosphate adenylyltransferase: JRJ22_02240, glgD (JRJ22_02245), JRJ22_14830.
4. ADP-glucose => Amylose. ADP-glucose + Amylose <=> ADP + Amylose (R02421, EC 2.4.1.21). Catalysed by starch synthase: glgA (JRJ22_14820).
5. Amylose <=> Starch (R02110, EC 2.4.1.18). Catalysed by 1,4-alpha-glucan branching enzyme: glgB (JRJ22_14825).

Glycogen degradation, glycogen => glucose-6P (module M00855, partly present):
1. Starch => D-Glucose 1-phosphate. Starch + Orthophosphate <=> Amylose + D-Glucose 1-phosphate (R02111, EC 2.4.1.1). Catalysed by glycogen phosphorylase: JRJ22_02250, glgP (JRJ22_03330); pullulanase: pulA (JRJ22_01805), pulA (JRJ22_07625).
2. D-Glucose 1-phosphate <=> D-Glucose 6-phosphate (R08639, EC 5.4.2.2). Catalysed by phosphoglucomutase: JRJ22_27030.

Further reactions:
* D-Glucose 1-phosphate => CDP-glucose. CTP + D-Glucose 1-phosphate <=> Diphosphate + CDP-glucose (R00956, EC 2.7.7.33). Catalysed by glucose-1-phosphate cytidylyltransferase: rfbF (JRJ22_26535).
* D-Glucose => D-Glucose 6-phosphate. ATP + D-Glucose <=> ADP + D-Glucose 6-phosphate (R00299, EC 2.7.1.2). Catalysed by glucokinase: JRJ22_00855, JRJ22_06230, JRJ22_12195.
* alpha,alpha-Trehalose => D-Glucose + beta-D-Glucose 1-phosphate. alpha,alpha-Trehalose + Orthophosphate <=> D-Glucose + beta-D-Glucose 1-phosphate (R02727, EC 2.4.1.64). Catalysed by alpha,alpha-trehalose phosphorylase: pgmB (JRJ22_27835).
* beta-D-Glucose 1-phosphate <=> D-Glucose 6-phosphate (R11310, EC 5.4.2.6). Catalysed by beta-phosphoglucomutase: pgmB (JRJ22_08280), pgmB (JRJ22_20625), pgmB.
* D-Glucose 6-phosphate <=> D-Fructose 6-phosphate (R00771, EC 5.3.1.9). Catalysed by glucose-6-phosphate isomerase: JRJ22_05190.
* alpha,alpha-Trehalose => alpha,alpha'-Trehalose 6-phosphate. alpha,alpha-Trehalose + Protein N(pi)-phospho-L-histidine <=> alpha,alpha'-Trehalose 6-phosphate + Protein histidine (R02780, EC 2.7.1.201). Catalysed by sugar PTS system EIIA component: JRJ22_12150.
* Cellobiose => D-Glucose. Cellobiose + H2O <=> 2 D-Glucose (R00306, EC 3.2.1.21). Catalysed by beta-glucosidase: JRJ22_01240, JRJ22_06890, JRJ22_06925, bglX (JRJ22_11710), bglX (JRJ22_21270); beta-glucosidase: JRJ22_28155.
* Cellobiose => D-Glucose 1-phosphate + D-Glucose. Cellobiose + Orthophosphate <=> D-Glucose 1-phosphate + D-Glucose (R00952, EC 2.4.1.20). Catalysed by cellobiose phosphorylase: JRJ22_10620, JRJ22_22460, JRJ22_22845.
* 6-Phospho-beta-D-glucosyl-(1,4)-D-glucose => D-Glucose 6-phosphate + D-Glucose. 6-Phospho-beta-D-glucosyl-(1,4)-D-glucose + H2O <=> D-Glucose + D-Glucose 6-phosphate (R00839, EC 3.2.1.86). Catalysed by 6-phospho-beta-glucosidase: JRJ22_01385; 6-phospho-beta-glucosidase: JRJ22_06090.
* Cellulose => Cellodextrin. Cellulose + H2O <=> Cellulose + Cellodextrin (R11307, EC 3.2.1.4). Catalysed by endoglucanase: JRJ22_10290, JRJ22_23710.
* Cellodextrin => Cellobiose + D-Glucose. Cellodextrin + (n-2) H2O <=> (n-2) D-Glucose + Cellobiose (R02887, EC 3.2.1.21). Catalysed by beta-glucosidase: JRJ22_01240, JRJ22_06890, JRJ22_06925, bglX; beta-glucosidase: JRJ22_28155.
* Cellodextrin <=> Cellobiose (R11308, EC 3.2.1.4). Catalysed by endoglucanase: JRJ22_10290, JRJ22_23710.
* Starch <=> Dextrin + Maltose (R02112, EC 3.2.1.1, 3.2.1.133). Catalysed by alpha-amylase: JRJ22_15630, JRJ22_27670; cyclomaltodextrinase / maltogenic alpha-amylase / neopullulanase: JRJ22_06350, JRJ22_08295, JRJ22_12740, JRJ22_14795, JRJ22_24480.
* Maltose => D-Glucose. Maltose + H2O <=> 2 D-Glucose (R00028, EC 3.2.1.20). Catalysed by alpha-glucosidase: JRJ22_02960, JRJ22_06355.
* Maltose => D-Glucose + beta-D-Glucose 1-phosphate. Maltose + Orthophosphate <=> D-Glucose + beta-D-Glucose 1-phosphate (R01555, EC 2.4.1.8). Catalysed by maltose phosphorylase: JRJ22_08275, JRJ22_20635.
* Maltose => Maltose 6'-phosphate. Protein N(pi)-phospho-L-histidine + Maltose <=> Protein histidine + Maltose 6'-phosphate (R04111, EC 2.7.1.208). Catalysed by sugar PTS system EIIA component: JRJ22_12150.
* Dextrin => D-Glucose. Dextrin + H2O <=> D-Glucose + Dextrin (R01791, EC 3.2.1.10). Catalysed by oligo-1,6-glucosidase: JRJ22_08270, JRJ22_08740, JRJ22_23540.
* Cyclomaltodextrin => Maltodextrin. Cyclomaltodextrin + H2O <=> Maltodextrin (R03122, EC 3.2.1.54). Catalysed by cyclomaltodextrinase / maltogenic alpha-amylase / neopullulanase: JRJ22_06350, JRJ22_08295, JRJ22_12740, JRJ22_14795, JRJ22_24480.
* Maltodextrin => Maltose. Maltodextrin + H2O <=> Maltose (R11262, EC 3.2.1.1, 3.2.1.133). Catalysed by alpha-amylase: JRJ22_15630, JRJ22_27670; cyclomaltodextrinase / maltogenic alpha-amylase / neopullulanase: JRJ22_06350, JRJ22_08295, JRJ22_12740, JRJ22_14795, JRJ22_24480.
* Sucrose => D-Glucose + D-Fructose. Sucrose + H2O <=> D-Fructose + D-Glucose (R00801, EC 3.2.1.10, 3.2.1.20, 3.2.1.26). Catalysed by oligo-1,6-glucosidase: JRJ22_08270, JRJ22_08740, JRJ22_23540; alpha-glucosidase: JRJ22_02960, JRJ22_06355; beta-fructofuranosidase: JRJ22_10020.
* D-Fructose => D-Fructose 6-phosphate. ATP + D-Fructose <=> ADP + D-Fructose 6-phosphate (R00760, EC 2.7.1.4). Catalysed by fructokinase: JRJ22_07880, JRJ22_24580.
* Sucrose 6-phosphate => D-Fructose + D-Glucose 6-phosphate. Sucrose 6-phosphate + H2O <=> D-Fructose + D-Glucose 6-phosphate (R03921, EC 3.2.1.26). Catalysed by beta-fructofuranosidase: JRJ22_10020.
* Dextran <=> Isomaltose (R11309, EC 3.2.1.11). Catalysed by dextranase: JRJ22_02965.
* Isomaltose => D-Glucose. Isomaltose + H2O <=> alpha-D-Glucose + D-Glucose (R01718, EC 3.2.1.10). Catalysed by oligo-1,6-glucosidase: JRJ22_08270, JRJ22_08740, JRJ22_23540.
* beta-D-Glucoside => D-Glucose. beta-D-Glucoside + H2O <=> D-Glucose + ROH (R03527, EC 3.2.1.21). Catalysed by beta-glucosidase: JRJ22_01240, JRJ22_06890, JRJ22_06925, bglX; beta-glucosidase: JRJ22_28155.

Modules complete in this genome:
* Glycogen biosynthesis, glucose-1P => glycogen/starch (M00854)
